Tryptophan metabolism - Pectobacterium cacticida
KEGG pathway pcac00380
Organism: Pectobacterium cacticida (Prokaryotes > Bacteria > Enterobacteria > Pectobacterium)
The steps and any description are KEGG's general ones. This genome's genes are matched to them by orthology.
Class: Metabolism > Amino acid metabolism

[Reactions]
- 3-Hydroxyanthranilate => Cinnavalininate. 2 3-Hydroxyanthranilate + 4 Oxygen <=> Cinnavalininate + 2 Superoxide + 2 Hydrogen peroxide + 2 H+ (R02670, EC 1.11.1.21, 1.11.1.6). Catalysed by catalase: OI450_04900; catalase-peroxidase: katG (OI450_08470).
- Indolepyruvate => Indole-3-acetaldehyde. Indolepyruvate <=> Indole-3-acetaldehyde + CO2 (R01974, EC 4.1.1.74). Catalysed by indolepyruvate decarboxylase: OI450_13980.
- (Indol-3-yl)acetamide => Indole-3-acetate. (Indol-3-yl)acetamide + H2O <=> Indole-3-acetate + Ammonia (R03096, EC 3.5.1.4). Catalysed by amidase: OI450_01965.
- 2-Oxoadipate => Glutaryl-CoA. 2-Oxoadipate + CoA + NAD+ <=> Glutaryl-CoA + CO2 + NADH + H+ (R01933, EC 1.2.1.-). Catalysed by dihydrolipoyl dehydrogenase: lpdA (OI450_14840); 2-oxoglutarate dehydrogenase E2 component (dihydrolipoamide succinyltransferase): odhB (OI450_12375).
- Acetoacetyl-CoA => Acetyl-CoA. 2 Acetyl-CoA <=> CoA + Acetoacetyl-CoA (R00238, EC 2.3.1.9). Catalysed by acetyl-CoA C-acetyltransferase: OI450_05115.
